EMBL GEMs Desulfocurvus vexinensis DSM 17965: Citric Acid Cycle
Organism: Desulfocurvus vexinensis DSM 17965
7 reactions and 7 genes.
The model file names no subsystems; reactions are grouped by the subsystem or pathway that their identifiers have in BiGG, VMH, KEGG or MetaCyc, so a group may be only a fragment of its pathway.

1. Fumarase, EC 4.2.1.2
   Fumarate + H2O ⇌ L-Malate  (cytosol)
   Genes: WP_028587390.1 or (WP_028587232.1 and WP_028587233.1)

2. Malate dehydrogenase, EC 1.1.1.37
   L-Malate + Nicotinamide adenine dinucleotide ⇌ H+ + Nicotinamide adenine dinucleotide - reduced + Oxaloacetate  (cytosol)
   Genes: WP_028587377.1

3. Citrate synthase, EC 2.3.3.3
   Acetyl-CoA + H2O + Oxaloacetate → Citrate + Coenzyme A + H+  (cytosol)
   Genes: WP_028587741.1

4. Aconitase, EC 4.2.1.3
   Citrate ⇌ Isocitrate  (cytosol)
   Genes: WP_028586281.1

5. Aconitase (half-reaction B, Isocitrate hydro-lyase), EC 4.2.1.3
   Cis-Aconitate + H2O ⇌ Isocitrate  (cytosol)
   Genes: WP_028586281.1

6. Isocitrate dehydrogenase (NADP), EC 1.1.1.42
   Isocitrate + Nicotinamide adenine dinucleotide phosphate ⇌ 2-Oxoglutarate + CO2 + Nicotinamide adenine dinucleotide phosphate - reduced  (cytosol)
   Genes: WP_028586716.1

7. Aconitase (half-reaction A, Citrate hydro-lyase), EC 4.2.1.3
   Citrate ⇌ Cis-Aconitate + H2O  (cytosol)
   Genes: WP_028586281.1